# Serpinb11
Organism: Rattus norvegicus (translated from human by orthology)
Evidence: text mining, prediction, high-throughput screens or automatic expansion of pathway diagrams; not curated as such by hand
Identifier: A0A8I5ZXG7

Text-mined or predicted regulation:
Transcription factors without a cited paper, each regulates transcription of Serpinb11: A0A8I5ZMQ8, Hnf4a [PAZAR, DoRothEA confidence D]